Organism: Lotus japonicus
Source: MapMan bin assignment (MapMan store resource 543)

Genes assigned to this bin (1):
- lotjagi1g1v0743700

MapMan bin: Cell division > cell cycle organisation > sister chromatid separation > cohesin regulator complex > component SCC3
Identifier: 13.2.5.1.5
Parent bin: Cell division > cell cycle organisation > sister chromatid separation > cohesin regulator complex
